Organism: Punica granatum
Source: MapMan bin assignment (PLAZA 5.0)

Genes assigned to this bin (1):
- PGR142G0624

MapMan bin: Cell cycle organisation > DNA replication > initiation > MCM8-9 auxiliary complex > component MCM9
Identifier: 13.2.2.2.2
Parent bin: Cell cycle organisation > DNA replication > initiation > MCM8-9 auxiliary complex
